EMBL GEMs Agarivorans gilvus WH0801: Amino acids and related molecules
Organism: Agarivorans gilvus WH0801
4 reactions and 1 gene.
The model file names no subsystems; reactions are grouped by the subsystem or pathway that their identifiers have in BiGG, VMH, KEGG or MetaCyc, so a group may be only a fragment of its pathway.

reaction | equation | compartment | EC | gene rule | PMID
ACODA_1: Acetylornithine deacetylase | N2-Acetyl-L-ornithine + H2O -> Acetate + L Ornithine | cytosol | 3.5.1.14, 3.5.1.16 | - | -
OCBT_1: Ornithine carbamoyltransferase | Carbamoyl phosphate + L Ornithine <-> L-Citrulline + H+ + Phosphate | cytosol | 2.1.3.3 | WP_055732978.1 | -
IZPN_1: Imidazolonepropionase | H2O + 4-Imidazolone-5-propanoate -> N-Formimidoyl-L-glutamate | cytosol | 3.5.2, 3.5.2.7 | - | -
FGLU_1: Formimidoylglutamase | H2O + N-Formimidoyl-L-glutamate -> L-Glutamate + Formamide | cytosol | 3.5.3.8 | - | -